Glycerophospholipid metabolism in Candidatus Jidaibacter acanthamoebae
Subsystem of 86105.3 (emmamglass/ProbioticsAndWomensHealth), a genome-scale metabolic model of Candidatus Jidaibacter acanthamoebae. It holds 11 reactions and 7 genes.
The model file names no subsystems; reactions are grouped by the subsystem or pathway that their identifiers have in BiGG, VMH, KEGG or MetaCyc, so a group may be only a fragment of its pathway.
Identifiers like dal:Dalk_2094 are KEGG genes, often of other species, which seem to stand in for this genome's matching genes.

- L-1-Lysophosphatidylethanolamine + H2O <=> Carboxylic acid + Glycerophosphoethanolamine + H+ in the cytosol. L-2-Lysophosphatidylethanolamine aldehydohydrolase (EC 3.1.1.5), encoded by dal:Dalk_2094 or magq:MGMAQ_0930.
- L-2-Lysophosphatidylethanolamine + H2O <=> Carboxylic acid + H+ + Glycerophosphoethanolamine in the cytosol. 1-Acyl-sn-glycero-3-phosphoethanolamine aldehydohydrolase (EC 3.1.1.5), encoded by dal:Dalk_2094 or magq:MGMAQ_0930.
- 2-Lysolecithin + H2O <=> Carboxylic acid + H+ + Glycerophosphocholine in the cytosol. 2-Lysophosphatidylcholine Acylhydrolase (EC 3.1.1.5), encoded by dal:Dalk_2094 or magq:MGMAQ_0930.
- 3-Lysolecithin + H2O <=> Glycerophosphocholine + Fatty acid + H+ in the cytosol. 2-Acyl-sn-glycero-3-phosphocholine acylhydrolase (EC 3.1.1.5), encoded by dal:Dalk_2094 or magq:MGMAQ_0930.
- NAD + Glycerol-3-phosphate <=> Glycerone-phosphate + NADH + H+ in the cytosol. 1.1.1.8-RXN (EC 1.1.1.94), encoded by eaa:I862_01810.
- NADP + Glycerol-3-phosphate <=> NADPH + H+ + Glycerone-phosphate in the cytosol. Glycerol-3-Phosphate Dehydrogenase (Nad(P)+)-(Nadp) (EC 1.1.1.94), encoded by eaa:I862_01810.
- Phosphatidylglycerophosphate + H2O <=> Phosphate + Phosphatidylglycerol in the cytosol. Phosphatidylglycerophosphate phosphohydrolase (EC 3.1.3.27), encoded by eaa:I862_05265.
- CDP-diacylglycerol + Phosphatidylglycerol <=> Cardiolipin + CMP + H+ in the cytosol. Cdp-Diacylglycerol:Phosphatidylglycerol 3-Phosphatidyltransferase (EC 2.7.8.-), encoded by eaa:I862_01660.
- ps_BS + H+ <=> Phosphatidylethanolamine + CO2 in the cytosol. Phsophatidyl-L-serine carboxy-lyase (EC 4.1.1.65), encoded by eaa:I862_00490.
- 1,2-diacyl-sn-glycerol 3-phosphate + CTP <=> PPi + CDP-diacylglycerol in the cytosol. CTP:phosphatidate cytidyltransferase (EC 2.7.7.41), encoded by eaa:I862_00735.
- CTP + Glycerol-3-phosphate <=> PPi + CDPglycerol in the cytosol. CTP:sn-glycerol-3-phosphate cytidylyltransferase (EC 2.7.7.39), no gene assigned.